Pathway: Propanoate metabolism - Paenisporosarcina antarctica
KEGG pathway panc00640
Organism: Paenisporosarcina antarctica (Prokaryotes > Bacteria > Bacilli > Paenisporosarcina)
Projected from a reference pathway through KEGG orthologs, so not all of it need apply to this organism.
Class: Metabolism > Carbohydrate metabolism

## Propanoyl-CoA metabolism, propanoyl-CoA => succinyl-CoA (module M00741, partly present)
1. Propanoyl-CoA => (S)-Methylmalonyl-CoA. ATP + Propanoyl-CoA + HCO3- <=> ADP + Orthophosphate + (S)-Methylmalonyl-CoA (R01859, EC 6.4.1.3). Catalysed by propionyl-CoA carboxylase beta subunit: E2636_07400.
2. (S)-Methylmalonyl-CoA <=> (R)-Methylmalonyl-CoA. (R)-Methylmalonyl-CoA <=> (S)-Methylmalonyl-CoA (R02765, EC 5.1.99.1). Catalysed by methylmalonyl-CoA/ethylmalonyl-CoA epimerase: mce (E2636_07395), E2636_09005.
3. (R)-Methylmalonyl-CoA <=> Succinyl-CoA (R00833, EC 5.4.99.2). Catalysed by methylmalonyl-CoA mutase: E2636_07370, scpA (E2636_07375).

## Further reactions
- Propanoyl-CoA <=> Propenoyl-CoA. Electron-transferring flavoprotein + Propanoyl-CoA <=> Reduced electron-transferring flavoprotein + Propenoyl-CoA (R04432, EC 1.3.8.1). Catalysed by butyryl-CoA dehydrogenase: E2636_13605.
- Propenoyl-CoA <=> 3-Hydroxypropionyl-CoA. 3-Hydroxypropionyl-CoA <=> Propenoyl-CoA + H2O (R03045, EC 4.2.1.17). Catalysed by enoyl-CoA hydratase: E2636_08250.
- 3-Oxopropanoate => Acetyl-CoA. 3-Oxopropanoate + CoA + NAD+ <=> Acetyl-CoA + CO2 + NADH + H+ (R00705, EC 1.2.1.18, 1.2.1.27). Catalysed by malonate-semialdehyde dehydrogenase (acetylating) / methylmalonate-semialdehyde dehydrogenase: E2636_03390, E2636_09130.
- 3-Oxopropanoate => Acetyl-CoA. 3-Oxopropanoate + CoA + NADP+ <=> Acetyl-CoA + CO2 + NADPH + H+ (R00706, EC 1.2.1.18). Catalysed by malonate-semialdehyde dehydrogenase (acetylating) / methylmalonate-semialdehyde dehydrogenase: E2636_03390, E2636_09130.
- Oxaloacetate + Propanoyl-CoA <=> 2-Methylcitrate. 2-Methylcitrate + CoA <=> Propanoyl-CoA + Oxaloacetate + H2O (R00931, EC 2.3.3.5). Catalysed by 2-methylcitrate synthase: citZ (E2636_05885).
- 2-Methyl-trans-aconitate <=> (Z)-But-2-ene-1,2,3-tricarboxylate (R11264, EC 5.3.3.-). Catalysed by 2-methylaconitate isomerase: E2636_16920.
- (Z)-But-2-ene-1,2,3-tricarboxylate <=> (2S,3R)-3-Hydroxybutane-1,2,3-tricarboxylate. (2S,3R)-3-Hydroxybutane-1,2,3-tricarboxylate <=> (Z)-But-2-ene-1,2,3-tricarboxylate + H2O (R04425, EC 4.2.1.99). Catalysed by aconitate hydratase A / 2-methylisocitrate dehydratase: acnA (E2636_07870), acnA (E2636_16915), E2636_17155.
- (2S,3R)-3-Hydroxybutane-1,2,3-tricarboxylate <=> Succinate. (2S,3R)-3-Hydroxybutane-1,2,3-tricarboxylate <=> Pyruvate + Succinate (R00409, EC 4.1.3.30). Catalysed by isocitrate/methylisocitrate lyase: aceA (E2636_15355); methylisocitrate lyase: prpB (E2636_16925).
- Propanoyl-CoA <=> Propionyladenylate. Propionyladenylate + CoA <=> AMP + Propanoyl-CoA (R00926, EC 6.2.1.1). Catalysed by acetyl-CoA synthetase: E2636_00310, acsA (E2636_03485), acsA (E2636_05705), E2636_14720.
- Propionyladenylate <=> Propanoate. ATP + Propanoate <=> Diphosphate + Propionyladenylate (R01354, EC 6.2.1.1). Catalysed by acetyl-CoA synthetase: E2636_00310, acsA, E2636_14720.
- Propanoyl phosphate <=> Propanoyl-CoA. Propanoyl-CoA + Orthophosphate <=> Propanoyl phosphate + CoA (R00921, EC 2.3.1.8). Catalysed by phosphate acetyltransferase: pta (E2636_13780); putative phosphotransacetylase: pduL (E2636_15965).
- Thiamin diphosphate + 2-Oxobutanoate => 2-(alpha-Hydroxypropyl)thiamine diphosphate. 2-Oxobutanoate + Thiamin diphosphate <=> 2-(alpha-Hydroxypropyl)thiamine diphosphate + CO2 (R10996, EC 1.2.4.4). Catalysed by 2-oxoisovalerate dehydrogenase E1 component subunit alpha: E2636_07355, pdhA (E2636_08195); 2-oxoisovalerate dehydrogenase E1 component subunit beta: E2636_07360, E2636_08190.
- 2-(alpha-Hydroxypropyl)thiamine diphosphate + Enzyme N6-(lipoyl)lysine <=> Enzyme N6-(S-propyldihydrolipoyl)lysine + Thiamin diphosphate (R10997, EC 1.2.4.4). Catalysed by 2-oxoisovalerate dehydrogenase E1 component subunit alpha: E2636_07355, pdhA; 2-oxoisovalerate dehydrogenase E1 component subunit beta: E2636_07360, E2636_08190.
- Enzyme N6-(S-propyldihydrolipoyl)lysine => Enzyme N6-(dihydrolipoyl)lysine + Propanoyl-CoA. Propanoyl-CoA + Enzyme N6-(dihydrolipoyl)lysine <=> CoA + Enzyme N6-(S-propyldihydrolipoyl)lysine (R10998, EC 2.3.1.168). Catalysed by 2-oxoisovalerate dehydrogenase E2 component (dihydrolipoyl transacylase): E2636_07365, E2636_08185.
- Enzyme N6-(dihydrolipoyl)lysine => Enzyme N6-(lipoyl)lysine. Enzyme N6-(dihydrolipoyl)lysine + NAD+ <=> Enzyme N6-(lipoyl)lysine + NADH + H+ (R07618, EC 1.8.1.4). Catalysed by dihydrolipoyl dehydrogenase: lpdA (E2636_07350), E2636_08180, lpdA (E2636_10790).
- Propanoate <=> Propanoyl phosphate. ATP + Propanoate <=> ADP + Propanoyl phosphate (R01353, EC 2.7.2.1). Catalysed by acetate kinase: E2636_05800.
- beta-Alanine <=> 3-Oxopropanoate. beta-Alanine + 2-Oxoglutarate <=> 3-Oxopropanoate + L-Glutamate (R00908, EC 2.6.1.19). Catalysed by 4-aminobutyrate aminotransferase: E2636_14435.
- Acetyl-CoA => Malonyl-CoA. ATP + Acetyl-CoA + HCO3- <=> ADP + Orthophosphate + Malonyl-CoA (R00742, EC 6.4.1.2). Catalysed by acetyl-CoA carboxylase, biotin carboxylase subunit: accC (E2636_07255), E2636_10570; acetyl-CoA carboxylase carboxyl transferase subunit alpha: accA (E2636_05860); acetyl-CoA carboxylase carboxyl transferase subunit beta: E2636_05855; acetyl-CoA carboxylase biotin carboxyl carrier protein: accB (E2636_07250), E2636_10565.
- (S)-Methylmalonate semialdehyde => Propanoyl-CoA. (S)-Methylmalonate semialdehyde + CoA + NAD+ <=> Propanoyl-CoA + CO2 + NADH + H+ (R00935, EC 1.2.1.27). Catalysed by malonate-semialdehyde dehydrogenase (acetylating) / methylmalonate-semialdehyde dehydrogenase: E2636_03390, E2636_09130.
- Succinate <=> Succinyl-CoA. ATP + Succinate + CoA <=> ADP + Orthophosphate + Succinyl-CoA (R00405, EC 6.2.1.5). Catalysed by succinyl-CoA synthetase alpha subunit: sucD (E2636_10150); succinyl-CoA synthetase beta subunit: sucC (E2636_10155).
- 2-Hydroxybutanoic acid <=> 2-Oxobutanoate. 2-Hydroxybutanoic acid + NAD+ <=> 2-Oxobutanoate + NADH + H+ (R01000, EC 1.1.1.27). Catalysed by L-lactate dehydrogenase: E2636_02865.
- Glycerone phosphate => Methylglyoxal. Glycerone phosphate <=> Methylglyoxal + Orthophosphate (R01016, EC 4.2.3.3). Catalysed by methylglyoxal synthase: mgsA (E2636_09335).
- (S)-Lactaldehyde <=> Methylglyoxal. (S)-Lactaldehyde + NADP+ <=> Methylglyoxal + NADPH + H+ (R02260, EC 1.1.1.283). Catalysed by methylglyoxal/glyoxal reductase: E2636_04275, E2636_08390.
